Cobalamine/B12 biosynthesis in Rhodoferax ferrireducens T118 DSM 15236

Genome GCF_000013605.1 (Betaproteobacteria); 11 of 24 orthologous groups present.

- CysG, Uroporphyrinogen-III C-methyltransferase (COG0007; EC 2.1.1.107): RFER_RS14585 (WP_011465160.1, 288 aa)
- CobB, Cobyrinic acid a,c-diamide synthase (COG1797; EC 6.3.5.9;EC6.3.5.11): RFER_RS13260 (WP_011464908.1, 463 aa)
- CobT2, Cobalamin biosynthesis cobaltochelatase CobT subunit (COG4547; EC 6.6.1.2): RFER_RS21655 (WP_166485890.1, 602 aa)
- BtuR, ATP:corrinoid adenosyltransferase (COG2109; EC 2.5.1.17): RFER_RS13230 (WP_011464902.1, 189 aa)
- PduO, Cob(II)alamin adenosyltransferase (COG2096; EC 2.5.1.17): RFER_RS07440 (WP_011463779.1, 192 aa)
- CobQ, Cobyric acid synthase (COG1492; EC 6.3.5.10): RFER_RS13200 (WP_011464896.1, 494 aa)
- CbiB, Cobalamin biosynthesis protein CobD/CbiB (COG1270; EC 6.3.1.10): RFER_RS07075 (WP_011463708.1, 328 aa), RFER_RS13220 (WP_011464900.1, 320 aa)
- CobU, Adenosyl cobinamide kinase/adenosyl cobinamide phosphate guanylyltransferase (COG2087; EC 2.7.7.62;EC 2.7.1.156): RFER_RS13250 (WP_011464906.1, 210 aa)
- CobS, Cobalamin synthase CobS (adenosylcobinamide-GDP ribazoletransferase) (COG0368; EC 2.7.8.26): RFER_RS13185 (WP_011464894.1, 280 aa)
- SirB, Sirohydrochlorin ferrochelatase (COG2138; EC 4.99.1.3): RFER_RS10680 (WP_011464405.1, 123 aa)
- CobT, NaMN:DMB phosphoribosyltransferase (COG2038; EC 2.4.2.21): RFER_RS13195 (WP_011464895.1, 362 aa)
Not found in this genome: CobF (COG2243), CobJ (COG1010), CobM (COG2875), CobK (COG2099), CobL (COG2241), CobL (COG2242), CobH (COG2082), CobN (COG1429), CobY (COG2266), CbiK (COG4822), CbiG (COG2073), CbiD (COG1903), CbiZ (COG1865)
